Organism: Dongia mobilis. Proteins placed by automatic annotation (unreviewed entries).

Sub-pathway: CDP-diacylglycerol from sn-glycerol 3-phosphate
Step 3 of 3: phosphatidate cytidylyltransferase (EC 2.7.7.41). Genes: A8950_3054 (A0A4R6WJF3), A8950_1050 (A0A4R6WYH1)
  a 1,2-diacyl-sn-glycero-3-phosphate + CTP + H(+) = a CDP-1,2-diacyl-sn-glycerol + diphosphate [RHEA:16229]

Pathway: CDP-diacylglycerol biosynthesis (phospholipid metabolism) in Dongia mobilis.
